Organism: Hungatella effluvii. Proteins placed by automatic annotation (unreviewed entries).

Sub-pathway: UMP from uridine
Step 1 of 1: uridine/cytidine kinase (EC 2.7.1.48). Genes: DFR60_106177 (A0A2V3YIF3)
  cytidine + ATP = CMP + ADP + H(+) [RHEA:24674]
  uridine + ATP = UMP + ADP + H(+) [RHEA:16825]

Sub-pathway: uracil from uridine (phosphorylase route)
Step 1 of 1: uridine phosphorylase (EC 2.4.2.3); pyrimidine-nucleoside phosphorylase (EC 2.4.2.2). Genes: DFR60_108196 (A0A2V3Y1X3), DFR60_10784 (A0A2V3Y6Z9)
  uridine + phosphate = alpha-D-ribose 1-phosphate + uracil [RHEA:24388]

Sub-pathway: UMP from uracil
Step 1 of 1: uracil phosphoribosyltransferase (EC 2.4.2.9). Genes: upp (DFR60_106292, A0A2V3Y471)
  UMP + diphosphate = 5-phospho-alpha-D-ribose 1-diphosphate + uracil [RHEA:13017]

Pathway: UMP biosynthesis via salvage pathway (pyrimidine metabolism) in Hungatella effluvii.
